MapMan bin: Lipid metabolism > lipid degradation > fatty acid degradation
Species: Miscanthus sinensis
Database: MapMan bin assignment (PLAZA 5.0)
Identifier: 5.7.3
Parent bin: Lipid metabolism > lipid degradation
Child terms with annotated genes: Lipid metabolism > lipid degradation > fatty acid degradation > peroxisomal long-chain acyl-CoA synthetase (LACS6/7) (4); Lipid metabolism > lipid degradation > fatty acid degradation > core beta-oxidation (24); Lipid metabolism > lipid degradation > fatty acid degradation > alternative beta-oxidation (5); Lipid metabolism > lipid degradation > fatty acid degradation > auxiliary degradation activities (19); Lipid metabolism > lipid degradation > fatty acid degradation > glyoxylate cycle (20)

Lipid metabolism > lipid degradation > fatty acid degradation > peroxisomal long-chain acyl-CoA synthetase (LACS6/7) (4):
Misin14G014400, Misin15G001900, Misin15G024800, MisinT153600

Lipid metabolism > lipid degradation > fatty acid degradation > core beta-oxidation (24):
Misin16G126400, Misin16G073300, Misin02G199600, Misin04G222100, Misin01G209300, Misin06G321500, Misin17G071700, Misin17G101900, Misin07G542900, Misin07G116500, Misin08G330000, Misin05G150900, Misin10G189900, Misin18G149200, Misin12G014600, Misin11G008400, Misin09G169800, Misin06G046900, Misin17G071600, Misin08G118300, Misin06G141500, Misin12G014900, Misin05G066200, Misin05G340300

Lipid metabolism > lipid degradation > fatty acid degradation > alternative beta-oxidation (5):
- Misin04G392400
- Misin03G229900
- Misin04G266900
- Misin03G229800
- Misin03G311700

Lipid metabolism > lipid degradation > fatty acid degradation > auxiliary degradation activities (19):
- Misin05G028000
- Misin12G206400
- Misin16G203600
- Misin07G433800
- Misin06G374700
- Misin06G014300
- Misin11G209900
- Misin05G027800
- Misin05G407700
- Misin12G178100
- Misin12G182400
- Misin12G206500
- Misin12G182300
- Misin12G178000
- Misin11G209800
- Misin08G229900
- Misin07G433700
- Misin05G027700
- Misin17G210200

Lipid metabolism > lipid degradation > fatty acid degradation > glyoxylate cycle (20):
- Misin01G073400
- Misin01G378100
- Misin01G378200
- Misin01G491200
- Misin02G051600
- Misin02G370400
- Misin02G480600
- Misin03G277700
- Misin03G282800
- Misin04G306500
- Misin07G105700
- Misin07G125400
- Misin08G099800
- Misin11G000200
- Misin11G121200
- Misin12G000900
- Misin12G126200
- Misin14G153100
- Misin15G195400
- MisinT512700
